One subsystem of AGORA2 Sphingomonas paucimobilis HER1398, a genome-scale metabolic model of Sphingomonas paucimobilis HER1398, version 2.01: 129 reactions and 27 genes.

1. enoyl-[acyl-carrier-protein] reductase (NADH) (n-C12:1), EC 1.3.1.9
   H+ + NADH + trans-3-cis-5-dodecenoyl-[acyl-carrier protein] → cis-dodec-5-enoyl-[acyl-carrier protein] (n-C12:1) + NAD+  (cytosol)

2. 3-oxoacyl-[acyl-carrier-protein] synthase (n-C14:1), EC 2.3.1.41
   cis-dodec-5-enoyl-[acyl-carrier protein] (n-C12:1) + H+ + Malonyl-[acyl-carrier protein] → 3-oxo-cis-myristol-7-eoyl-[acyl-carrier protein] + acyl carrier protein + CO2  (cytosol)

3. Fatty-acyl-ACP synthase (n-C14:0ACP), reversed
   acyl carrier protein + CO2 + H2O + Myristoyl-ACP (n-C14:0ACP) + 2 NADP+ → Dodecanoyl-ACP (n-C12:0ACP) + 3 H+ + Malonyl-[acyl-carrier protein] + 2 NADPH  (cytosol)

4. 3-oxoacyl-[acyl-carrier-protein] synthase (n-C14:0), EC 2.3.1.41
   Dodecanoyl-ACP (n-C12:0ACP) + H+ + Malonyl-[acyl-carrier protein] → 3-Oxotetradecanoyl-[acyl-carrier protein] + acyl carrier protein + CO2  (cytosol)
   Genes: ((g.210585.CDS.3054 or g.210585.CDS.3677 or g.210585.CDS.3524) and (g.210585.CDS.1418 or g.210585.CDS.615 or g.210585.CDS.483 or g.210585.CDS.4285)) or g.210585.CDS.3869

5. 3-oxoacyl-[acyl-carrier-protein] reductase (n-C14:0), EC 1.1.1.100
   3-Oxotetradecanoyl-[acyl-carrier protein] + H+ + NADPH ⇌ (R)-3-Hydroxytetradecanoyl-[acyl-carrier protein] + NADP+  (cytosol)
   Genes: g.210585.CDS.306 or g.210585.CDS.3350 or g.210585.CDS.1110 or g.210585.CDS.3655 or g.210585.CDS.3167 or g.210585.CDS.4011 or g.210585.CDS.446

6. 3-hydroxyacyl-[acyl-carrier-protein] dehydratase (n-C14:0), EC 4.2.1.59
   (R)-3-Hydroxytetradecanoyl-[acyl-carrier protein] → H2O + trans-Tetradec-2-enoyl-[acyl-carrier protein]  (cytosol)
   Genes: g.210585.CDS.3564 or g.210585.CDS.3510

7. 3-oxoacyl-[acyl-carrier-protein] synthase (n-C10:0), EC 2.3.1.41
   H+ + Malonyl-[acyl-carrier protein] + Octanoyl-ACP (n-C8:0ACP) → 3-Oxodecanoyl-[acyl-carrier protein] + acyl carrier protein + CO2  (cytosol)
   Genes: ((g.210585.CDS.483 or g.210585.CDS.4285 or g.210585.CDS.615 or g.210585.CDS.1418) and (g.210585.CDS.3677 or g.210585.CDS.3524 or g.210585.CDS.3054)) or g.210585.CDS.3869

8. 3-oxoacyl-[acyl-carrier-protein] reductase (n-C10:0), EC 1.1.1.100
   3-Oxodecanoyl-[acyl-carrier protein] + H+ + NADPH ⇌ (R)-3-Hydroxydecanoyl-[acyl-carrier protein] + NADP+  (cytosol)
   Genes: g.210585.CDS.3350 or g.210585.CDS.306 or g.210585.CDS.1110 or g.210585.CDS.3655 or g.210585.CDS.3167 or g.210585.CDS.4011 or g.210585.CDS.446

9. 3-hydroxyacyl-[acyl-carrier-protein] dehydratase (n-C10:0), EC 4.2.1.59
   (R)-3-Hydroxydecanoyl-[acyl-carrier protein] → H2O + trans-Dec-2-enoyl-[acyl-carrier protein]  (cytosol)
   Genes: g.210585.CDS.3564 or g.210585.CDS.3510

10. 10-methyl-undecanoyl-ACPmalonyl-[acyl-carrier-protein] C-acyltransferase (decarboxylating), EC 2.3.1.41
   10-methyl-undecanoyl-ACP + H+ + Malonyl-[acyl-carrier protein] → 12-methyl-3-oxo-tridecanoyl-ACP + acyl carrier protein + CO2  (cytosol)
   Genes: (g.210585.CDS.483 or g.210585.CDS.4285 or g.210585.CDS.615 or g.210585.CDS.1418) and (g.210585.CDS.3054 or g.210585.CDS.3524 or g.210585.CDS.3677)

11. 12-methyl-3-oxo-tridecanoyl-ACPNADP+ oxidoreductase, EC 1.1.1.100
   12-methyl-3-oxo-tridecanoyl-ACP + H+ + NADPH ⇌ 12-methyl-3-hydroxy-tridecanoyl-ACP + NADP+  (cytosol)
   Genes: g.210585.CDS.3655 or g.210585.CDS.1110 or g.210585.CDS.306 or g.210585.CDS.3350 or g.210585.CDS.446 or g.210585.CDS.4011 or g.210585.CDS.3167

12. 12-methyl-3-hydroxy-tridecanoyl-ACP hydro-lyase, EC 4.2.1.59
   12-methyl-3-hydroxy-tridecanoyl-ACP → 12-methyl-trans-tridec-2-enoyl-ACP + H2O  (cytosol)
   Genes: g.210585.CDS.3510 or g.210585.CDS.3564

13. 10-methyl-dodecanoyl-ACPmalonyl-[acyl-carrier-protein] C-acyltransferase (decarboxylating), EC 2.3.1.41
   10-methyl-dodecanoyl-ACP + H+ + Malonyl-[acyl-carrier protein] → 12-methyl-3-oxo-tetra-decanoyl-ACP + acyl carrier protein + CO2  (cytosol)
   Genes: (g.210585.CDS.3677 or g.210585.CDS.3524 or g.210585.CDS.3054) and (g.210585.CDS.1418 or g.210585.CDS.615 or g.210585.CDS.4285 or g.210585.CDS.483)

14. 12-methyl-3-oxo-tetra-decanoyl-ACPNADP+ oxidoreductase, EC 1.1.1.100
   12-methyl-3-oxo-tetra-decanoyl-ACP + H+ + NADPH ⇌ 12-methyl-3-hydroxy-tetra-decanoyl-ACP + NADP+  (cytosol)
   Genes: g.210585.CDS.3655 or g.210585.CDS.1110 or g.210585.CDS.306 or g.210585.CDS.3350 or g.210585.CDS.446 or g.210585.CDS.4011 or g.210585.CDS.3167

15. 12-methyl-3-hydroxy-tetra-decanoyl-ACP hydro-lyase, EC 4.2.1.59
   12-methyl-3-hydroxy-tetra-decanoyl-ACP → 12-methyl-trans-tetra-dec-2-enoyl-ACP + H2O  (cytosol)
   Genes: g.210585.CDS.3510 or g.210585.CDS.3564

16. 12-methyl-trans-tetra-dec-2-enoyl-ACPNAD+ oxidoreductase (A-specific), EC 1.3.1.9
   12-methyl-trans-tetra-dec-2-enoyl-ACP + H+ + NADH → 12-methyl-tetra-decanoyl-ACP + NAD+  (cytosol)

17. 12-methyl-tetra-decanoyl-ACPmalonyl-[acyl-carrier-protein] C-acyltransferase (decarboxylating), EC 2.3.1.41
   12-methyl-tetra-decanoyl-ACP + H+ + Malonyl-[acyl-carrier protein] → 14-methyl-3-oxo-hexa-decanoyl-ACP + acyl carrier protein + CO2  (cytosol)
   Genes: (g.210585.CDS.3054 or g.210585.CDS.3524 or g.210585.CDS.3677) and (g.210585.CDS.615 or g.210585.CDS.1418 or g.210585.CDS.483 or g.210585.CDS.4285)

18. 14-methyl-3-oxo-hexa-decanoyl-ACPNADP+ oxidoreductase, EC 1.1.1.100
   14-methyl-3-oxo-hexa-decanoyl-ACP + H+ + NADPH ⇌ 14-methyl-3-hydroxy-hexa-decanoyl-ACP + NADP+  (cytosol)
   Genes: g.210585.CDS.3655 or g.210585.CDS.1110 or g.210585.CDS.3350 or g.210585.CDS.306 or g.210585.CDS.446 or g.210585.CDS.4011 or g.210585.CDS.3167

19. 14-methyl-3-hydroxy-hexa-decanoyl-ACP hydro-lyase, EC 4.2.1.59
   14-methyl-3-hydroxy-hexa-decanoyl-ACP → 14-methyl-trans-hexa-dec-2-enoyl-ACP + H2O  (cytosol)
   Genes: g.210585.CDS.3564 or g.210585.CDS.3510

20. 14mtpalm2eACP[c][e]:nad[c]P+ oxidoreductase (A-specific), EC 1.3.1.10
   14-methyl-trans-hexa-dec-2-enoyl-ACP + H+ + NADPH → 14-methyl-hexa-decanoyl-ACP + NADP+  (cytosol)

21. 11-methyl-dodecanoyl-ACPmalonyl-[acyl-carrier-protein] C-acyltransferase (decarboxylating), EC 2.3.1.41
   11-methyl-dodecanoyl-ACP + H+ + Malonyl-[acyl-carrier protein] → 13-methyl-3-oxo-tetra-decanoyl-ACP + acyl carrier protein + CO2  (cytosol)
   Genes: (g.210585.CDS.615 or g.210585.CDS.1418 or g.210585.CDS.4285 or g.210585.CDS.483) and (g.210585.CDS.3524 or g.210585.CDS.3677 or g.210585.CDS.3054)

22. 13-methyl-3-oxo-tetra-decanoyl-ACPNADP+ oxidoreductase, EC 1.1.1.100
   13-methyl-3-oxo-tetra-decanoyl-ACP + H+ + NADPH ⇌ 13-methyl-3-hydroxy-tetra-decanoyl-ACP + NADP+  (cytosol)
   Genes: g.210585.CDS.446 or g.210585.CDS.3167 or g.210585.CDS.4011 or g.210585.CDS.1110 or g.210585.CDS.3655 or g.210585.CDS.306 or g.210585.CDS.3350

23. 13-methyl-3-hydroxy-tetra-decanoyl-ACP hydro-lyase, EC 4.2.1.59
   13-methyl-3-hydroxy-tetra-decanoyl-ACP → 13-methyl-trans-tetra-dec-2-enoyl-ACP + H2O  (cytosol)
   Genes: g.210585.CDS.3564 or g.210585.CDS.3510

24. 13-methyl-trans-tetra-dec-2-enoyl-ACPNAD+ oxidoreductase (A-specific), EC 1.3.1.9
   13-methyl-trans-tetra-dec-2-enoyl-ACP + H+ + NADH → 13-methyl-tetra-decanoyl-ACP + NAD+  (cytosol)

25. 13-methyl-tetra-decanoyl-ACPmalonyl-[acyl-carrier-protein] C-acyltransferase (decarboxylating), EC 2.3.1.41
   13-methyl-tetra-decanoyl-ACP + H+ + Malonyl-[acyl-carrier protein] → 15-methyl-3-oxo-hexa-decanoyl-ACP + acyl carrier protein + CO2  (cytosol)
   Genes: (g.210585.CDS.3677 or g.210585.CDS.3524 or g.210585.CDS.3054) and (g.210585.CDS.615 or g.210585.CDS.1418 or g.210585.CDS.483 or g.210585.CDS.4285)

26. 15-methyl-3-oxo-hexa-decanoyl-ACPNADP+ oxidoreductase, EC 1.1.1.100
   15-methyl-3-oxo-hexa-decanoyl-ACP + H+ + NADPH ⇌ 15-methyl-3-hydroxy-hexa-decanoyl-ACP + NADP+  (cytosol)
   Genes: g.210585.CDS.446 or g.210585.CDS.3167 or g.210585.CDS.4011 or g.210585.CDS.1110 or g.210585.CDS.3655 or g.210585.CDS.306 or g.210585.CDS.3350

27. 15-methyl-3-hydroxy-hexa-decanoyl-ACP hydro-lyase, EC 4.2.1.59
   15-methyl-3-hydroxy-hexa-decanoyl-ACP → 15-methyl-trans-hexa-dec-2-enoyl-ACP + H2O  (cytosol)
   Genes: g.210585.CDS.3510 or g.210585.CDS.3564

28. 15-methyl-trans-hexa-dec-2-enoyl-ACPNAD+ oxidoreductase (A-specific), EC 1.3.1.9
   15-methyl-trans-hexa-dec-2-enoyl-ACP + H+ + NADH → 15-methyl-hexa-decanoyl-ACP + NAD+  (cytosol)

29. 3-oxoacyl-[acyl-carrier-protein] synthase (n-C12:0), EC 2.3.1.41
   Decanoyl-ACP (n-C10:0ACP) + H+ + Malonyl-[acyl-carrier protein] → 3-Oxododecanoyl-[acyl-carrier protein] + acyl carrier protein + CO2  (cytosol)
   Genes: ((g.210585.CDS.615 or g.210585.CDS.1418 or g.210585.CDS.4285 or g.210585.CDS.483) and (g.210585.CDS.3524 or g.210585.CDS.3677 or g.210585.CDS.3054)) or g.210585.CDS.3869

30. 3-oxoacyl-[acyl-carrier-protein] reductase (n-C12:0), EC 1.1.1.100
   3-Oxododecanoyl-[acyl-carrier protein] + H+ + NADPH ⇌ (R)-3-Hydroxydodecanoyl-[acyl-carrier protein] + NADP+  (cytosol)
   Genes: g.210585.CDS.3655 or g.210585.CDS.1110 or g.210585.CDS.3350 or g.210585.CDS.306 or g.210585.CDS.446 or g.210585.CDS.4011 or g.210585.CDS.3167

31. 3-hydroxyacyl-[acyl-carrier-protein] dehydratase (n-C12:0), EC 4.2.1.59
   (R)-3-Hydroxydodecanoyl-[acyl-carrier protein] → H2O + trans-Dodec-2-enoyl-[acyl-carrier protein]  (cytosol)
   Genes: g.210585.CDS.3564 or g.210585.CDS.3510

32. 3-oxoacyl-[acyl-carrier-protein] synthase (n-C12:1), EC 2.3.1.41
   cis-dec-3-enoyl-[acyl-carrier protein] (n-C10:1) + H+ + Malonyl-[acyl-carrier protein] → 3-oxo-cis-dodec-5-enoyl-[acyl-carrier protein] + acyl carrier protein + CO2  (cytosol)

33. 12-methyl-tridecanoyl-ACPmalonyl-[acyl-carrier-protein] C-acyltransferase (decarboxylating), EC 2.3.1.41
   12-methyl-tridecanoyl-ACP + H+ + Malonyl-[acyl-carrier protein] → 14-methyl-3-oxo-pentadecanoyl-ACP + acyl carrier protein + CO2  (cytosol)
   Genes: (g.210585.CDS.4285 or g.210585.CDS.483 or g.210585.CDS.1418 or g.210585.CDS.615) and (g.210585.CDS.3054 or g.210585.CDS.3524 or g.210585.CDS.3677)

34. 14-methyl-3-oxo-pentadecanoyl-ACPNADP+ oxidoreductase, EC 1.1.1.100
   14-methyl-3-oxo-pentadecanoyl-ACP + H+ + NADPH ⇌ 14-methyl-3-hydroxy-pentadecanoyl-ACP + NADP+  (cytosol)
   Genes: g.210585.CDS.4011 or g.210585.CDS.3167 or g.210585.CDS.446 or g.210585.CDS.306 or g.210585.CDS.3350 or g.210585.CDS.3655 or g.210585.CDS.1110

35. 14-methyl-3-hydroxy-pentadecanoyl-ACP hydro-lyase, EC 4.2.1.59
   14-methyl-3-hydroxy-pentadecanoyl-ACP → 14-methyl-trans-pentadec-2-enoyl-ACP + H2O  (cytosol)
   Genes: g.210585.CDS.3564 or g.210585.CDS.3510

36. 3-oxoacyl-[acyl-carrier-protein] synthase (n-C16:0), EC 2.3.1.41
   H+ + Malonyl-[acyl-carrier protein] + Myristoyl-ACP (n-C14:0ACP) → 3-Oxohexadecanoyl-[acyl-carrier protein] + acyl carrier protein + CO2  (cytosol)
   Genes: ((g.210585.CDS.1418 or g.210585.CDS.615 or g.210585.CDS.4285 or g.210585.CDS.483) and (g.210585.CDS.3054 or g.210585.CDS.3677 or g.210585.CDS.3524)) or g.210585.CDS.3869

37. 3-oxoacyl-[acyl-carrier-protein] reductase (n-C16:0), EC 1.1.1.100
   3-Oxohexadecanoyl-[acyl-carrier protein] + H+ + NADPH ⇌ R-3-hydroxypalmitoyl-[acyl-carrier protein] + NADP+  (cytosol)
   Genes: g.210585.CDS.3350 or g.210585.CDS.306 or g.210585.CDS.1110 or g.210585.CDS.3655 or g.210585.CDS.3167 or g.210585.CDS.4011 or g.210585.CDS.446

38. 3-hydroxyacyl-[acyl-carrier-protein] dehydratase (n-C16:0), EC 4.2.1.59
   R-3-hydroxypalmitoyl-[acyl-carrier protein] → H2O + trans-Hexadec-2-enoyl-[acyl-carrier protein]  (cytosol)
   Genes: g.210585.CDS.3510 or g.210585.CDS.3564

39. 3-oxoacyl-[acyl-carrier-protein] synthase (n-C16:1), EC 2.3.1.41
   H+ + Malonyl-[acyl-carrier protein] + cis-tetradec-7-enoyl-[acyl-carrier protein] (n-C14:1) → 3-oxo-cis-palm-9-eoyl-[acyl-carrier protein] + acyl carrier protein + CO2  (cytosol)

40. 3-oxoacyl-[acyl-carrier-protein] synthase (n-C18:0), EC 2.3.1.41
   H+ + Malonyl-[acyl-carrier protein] + Palmitoyl-ACP (n-C16:0ACP) → 3-Oxooctadecanoyl-[acyl-carrier protein] + acyl carrier protein + CO2  (cytosol)
   Genes: (g.210585.CDS.3054 or g.210585.CDS.3677 or g.210585.CDS.3524) and (g.210585.CDS.483 or g.210585.CDS.4285 or g.210585.CDS.1418 or g.210585.CDS.615)

41. 3-oxoacyl-[acyl-carrier-protein] reductase (n-C18:0), EC 1.1.1.100
   3-Oxooctadecanoyl-[acyl-carrier protein] + H+ + NADPH ⇌ (R)-3-Hydroxyoctadecanoyl-[acyl-carrier protein] + NADP+  (cytosol)
   Genes: g.210585.CDS.306 or g.210585.CDS.3350 or g.210585.CDS.1110 or g.210585.CDS.3655 or g.210585.CDS.3167 or g.210585.CDS.4011 or g.210585.CDS.446

42. 3-hydroxyacyl-[acyl-carrier-protein] dehydratase (n-C18:0), EC 4.2.1.59
   (R)-3-Hydroxyoctadecanoyl-[acyl-carrier protein] → H2O + trans-octadec-2-enoyl-[acyl-carrier protein]  (cytosol)
   Genes: g.210585.CDS.3564 or g.210585.CDS.3510

43. 3-oxoacyl-[acyl-carrier-protein] synthase (n-C18:1), EC 2.3.1.41
   H+ + cis-hexadec-9-enoyl-[acyl-carrier protein] (n-C16:1) + Malonyl-[acyl-carrier protein] → 3-oxo-cis-vacc-11-enoyl-[acyl-carrier protein] + acyl carrier protein + CO2  (cytosol)

44. 2-methylpropionyl-ACPmalonyl-[acyl-carrier-protein] C-acyltransferase (decarboxylating), EC 2.3.1.41
   2-methylpropionyl-ACP,isobutyryl-ACP + H+ + Malonyl-[acyl-carrier protein] → 4-methyl-3-oxo-pentanoyl-ACP + acyl carrier protein + CO2  (cytosol)
   Genes: (g.210585.CDS.3677 or g.210585.CDS.3524 or g.210585.CDS.3054) and (g.210585.CDS.483 or g.210585.CDS.4285 or g.210585.CDS.1418 or g.210585.CDS.615)

45. 4-methyl-3-oxo-pentanoyl-ACPNADP+ oxidoreductase, EC 1.1.1.100
   4-methyl-3-oxo-pentanoyl-ACP + H+ + NADPH ⇌ 4-methyl-3-hydroxy-pentanoyl-ACP + NADP+  (cytosol)
   Genes: g.210585.CDS.3167 or g.210585.CDS.4011 or g.210585.CDS.446 or g.210585.CDS.306 or g.210585.CDS.3350 or g.210585.CDS.1110 or g.210585.CDS.3655

46. 4-methyl-3-hydroxy-pentanoyl-ACP hydro-lyase, EC 4.2.1.59
   4-methyl-3-hydroxy-pentanoyl-ACP → 4-methyl-trans-pent-2-enoyl-ACP + H2O  (cytosol)
   Genes: g.210585.CDS.3564 or g.210585.CDS.3510

47. 3-methylbutanoyl-ACPmalonyl-[acyl-carrier-protein] C-acyltransferase (decarboxylating), EC 2.3.1.41
   3-methylbutanoyl-ACP,isovaleryl-ACP + H+ + Malonyl-[acyl-carrier protein] → 5-methyl-3-oxo-hexanoyl-ACP + acyl carrier protein + CO2  (cytosol)
   Genes: (g.210585.CDS.3054 or g.210585.CDS.3677 or g.210585.CDS.3524) and (g.210585.CDS.615 or g.210585.CDS.1418 or g.210585.CDS.483 or g.210585.CDS.4285)

48. 5-methyl-3-oxo-hexanoyl-ACPNADP+ oxidoreductase, EC 1.1.1.100
   5-methyl-3-oxo-hexanoyl-ACP + H+ + NADPH ⇌ 5-methyl-3-hydroxy-hexanoyl-ACP + NADP+  (cytosol)
   Genes: g.210585.CDS.1110 or g.210585.CDS.3655 or g.210585.CDS.3350 or g.210585.CDS.306 or g.210585.CDS.446 or g.210585.CDS.3167 or g.210585.CDS.4011

49. 5-methyl-3-hydroxy-hexanoyl-ACP hydro-lyase, EC 4.2.1.59
   5-methyl-3-hydroxy-hexanoyl-ACP → 5-methyl-trans-hex-2-enoyl-ACP + H2O  (cytosol)
   Genes: g.210585.CDS.3564 or g.210585.CDS.3510

50. 5-methyl-trans-hex-2-enoyl-ACPNAD+ oxidoreductase (A-specific), EC 1.3.1.9
   5-methyl-trans-hex-2-enoyl-ACP + H+ + NADH → 5-methyl-hexanoyl-ACP + NAD+  (cytosol)

51. 5-methyl-hexanoyl-ACPmalonyl-[acyl-carrier-protein] C-acyltransferase (decarboxylating), EC 2.3.1.41
   5-methyl-hexanoyl-ACP + H+ + Malonyl-[acyl-carrier protein] → 7-methyl-3-oxo-octanoyl-ACP + acyl carrier protein + CO2  (cytosol)
   Genes: (g.210585.CDS.4285 or g.210585.CDS.483 or g.210585.CDS.615 or g.210585.CDS.1418) and (g.210585.CDS.3054 or g.210585.CDS.3677 or g.210585.CDS.3524)

52. 7-methyl-3-oxo-octanoyl-ACPNADP+ oxidoreductase, EC 1.1.1.100
   7-methyl-3-oxo-octanoyl-ACP + H+ + NADPH ⇌ 7-methyl-3-hydroxy-octanoyl-ACP + NADP+  (cytosol)
   Genes: g.210585.CDS.446 or g.210585.CDS.4011 or g.210585.CDS.3167 or g.210585.CDS.3655 or g.210585.CDS.1110 or g.210585.CDS.306 or g.210585.CDS.3350

53. 7-methyl-3-hydroxy-octanoyl-ACP hydro-lyase, EC 4.2.1.59
   7-methyl-3-hydroxy-octanoyl-ACP → 7-methyl-trans-oct-2-enoyl-ACP + H2O  (cytosol)
   Genes: g.210585.CDS.3510 or g.210585.CDS.3564

54. 7-methyl-trans-oct-2-enoyl-ACPNAD+ oxidoreductase (A-specific), EC 1.3.1.9
   7-methyl-trans-oct-2-enoyl-ACP + H+ + NADH → 7-methyl-octanoyl-ACP + NAD+  (cytosol)

55. 7-methyl-octanoyl-ACPmalonyl-[acyl-carrier-protein] C-acyltransferase (decarboxylating), EC 2.3.1.41
   7-methyl-octanoyl-ACP + H+ + Malonyl-[acyl-carrier protein] → 9-methyl-3-oxo-decanoyl-ACP + acyl carrier protein + CO2  (cytosol)
   Genes: (g.210585.CDS.3677 or g.210585.CDS.3524 or g.210585.CDS.3054) and (g.210585.CDS.4285 or g.210585.CDS.483 or g.210585.CDS.615 or g.210585.CDS.1418)

56. 9-methyl-3-oxo-decanoyl-ACPNADP+ oxidoreductase, EC 1.1.1.100
   9-methyl-3-oxo-decanoyl-ACP + H+ + NADPH ⇌ 9-methyl-3-hydroxy-decanoyl-ACP + NADP+  (cytosol)
   Genes: g.210585.CDS.1110 or g.210585.CDS.3655 or g.210585.CDS.3350 or g.210585.CDS.306 or g.210585.CDS.446 or g.210585.CDS.3167 or g.210585.CDS.4011

57. 9-methyl-3-hydroxy-decanoyl-ACP hydro-lyase, EC 4.2.1.59
   9-methyl-3-hydroxy-decanoyl-ACP → 9-methyl-trans-dec-2-enoyl-ACP + H2O  (cytosol)
   Genes: g.210585.CDS.3564 or g.210585.CDS.3510

58. 9-methyl-trans-dec-2-enoyl-ACPNAD+ oxidoreductase (A-specific), EC 1.3.1.9
   9-methyl-trans-dec-2-enoyl-ACP + H+ + NADH → 9-methyl-decanoyl-ACP + NAD+  (cytosol)

59. 9-methyl-decanoyl-ACPmalonyl-[acyl-carrier-protein] C-acyltransferase (decarboxylating), EC 2.3.1.41
   9-methyl-decanoyl-ACP + H+ + Malonyl-[acyl-carrier protein] → 11-methyl-3-oxo-dodecanoyl-ACP + acyl carrier protein + CO2  (cytosol)
   Genes: (g.210585.CDS.3524 or g.210585.CDS.3677 or g.210585.CDS.3054) and (g.210585.CDS.483 or g.210585.CDS.4285 or g.210585.CDS.1418 or g.210585.CDS.615)

60. 11-methyl-3-oxo-dodecanoyl-ACPNADP+ oxidoreductase, EC 1.1.1.100
   11-methyl-3-oxo-dodecanoyl-ACP + H+ + NADPH ⇌ 11-methyl-3-hydroxy-dodecanoyl-ACP + NADP+  (cytosol)
   Genes: g.210585.CDS.3350 or g.210585.CDS.306 or g.210585.CDS.1110 or g.210585.CDS.3655 or g.210585.CDS.3167 or g.210585.CDS.4011 or g.210585.CDS.446

61. 11-methyl-3-hydroxy-dodecanoyl-ACP hydro-lyase, EC 4.2.1.59
   11-methyl-3-hydroxy-dodecanoyl-ACP → 11-methyl-trans-dodec-2-enoyl-ACP + H2O  (cytosol)
   Genes: g.210585.CDS.3510 or g.210585.CDS.3564

62. 11mtddec2eACP[c][e]:nad[c]P+ oxidoreductase (A-specific), EC 1.3.1.10
   11-methyl-trans-dodec-2-enoyl-ACP + H+ + NADPH → 11-methyl-dodecanoyl-ACP + NADP+  (cytosol)

63. 4-methyl-3-oxo-hexanoyl-ACPmalonyl-[acyl-carrier-protein] C-acyltransferase (decarboxylating), EC 2.3.1.41
   2-methylbutanoyl-ACP,2-methylbutyryl-ACP + H+ + Malonyl-[acyl-carrier protein] → 4-methyl-3-oxo-hexanoyl-ACP + acyl carrier protein + CO2  (cytosol)
   Genes: (g.210585.CDS.3677 or g.210585.CDS.3524 or g.210585.CDS.3054) and (g.210585.CDS.4285 or g.210585.CDS.483 or g.210585.CDS.1418 or g.210585.CDS.615)

64. 4-methyl-3-oxo-hexanoyl-ACPNADP+ oxidoreductase, EC 1.1.1.100
   4-methyl-3-oxo-hexanoyl-ACP + H+ + NADPH ⇌ 4-methyl-3-hydroxy-hexanoyl-ACP + NADP+  (cytosol)
   Genes: g.210585.CDS.3167 or g.210585.CDS.4011 or g.210585.CDS.446 or g.210585.CDS.306 or g.210585.CDS.3350 or g.210585.CDS.1110 or g.210585.CDS.3655

65. 4-methyl-3-hydroxy-hexanoyl-ACP hydro-lyase, EC 4.2.1.59
   4-methyl-3-hydroxy-hexanoyl-ACP → 4-methyl-trans-hex-2-enoyl-ACP + H2O  (cytosol)
   Genes: g.210585.CDS.3510 or g.210585.CDS.3564

66. 4-methyl-trans-hex-2-enoyl-ACPNAD+ oxidoreductase (A-specific), EC 1.3.1.9
   4-methyl-trans-hex-2-enoyl-ACP + H+ + NADH → 4-methyl-hexanoyl-ACP + NAD+  (cytosol)

67. 4-methyl-hexanoyl-ACPmalonyl-[acyl-carrier-protein] C-acyltransferase (decarboxylating), EC 2.3.1.41
   4-methyl-hexanoyl-ACP + H+ + Malonyl-[acyl-carrier protein] → 6-methyl-3-oxo-octanoyl-ACP + acyl carrier protein + CO2  (cytosol)
   Genes: (g.210585.CDS.3524 or g.210585.CDS.3677 or g.210585.CDS.3054) and (g.210585.CDS.1418 or g.210585.CDS.615 or g.210585.CDS.483 or g.210585.CDS.4285)

68. 6-methyl-3-oxo-octanoyl-ACPNADP+ oxidoreductase, EC 1.1.1.100
   6-methyl-3-oxo-octanoyl-ACP + H+ + NADPH ⇌ 6-methyl-3-hydroxy-octanoyl-ACP + NADP+  (cytosol)
   Genes: g.210585.CDS.3167 or g.210585.CDS.4011 or g.210585.CDS.446 or g.210585.CDS.3350 or g.210585.CDS.306 or g.210585.CDS.1110 or g.210585.CDS.3655

69. 6-methyl-3-hydroxy-octanoyl-ACP hydro-lyase, EC 4.2.1.59
   6-methyl-3-hydroxy-octanoyl-ACP → 6-methyl-trans-oct-2-enoyl-ACP + H2O  (cytosol)
   Genes: g.210585.CDS.3564 or g.210585.CDS.3510

70. 6-methyl-trans-oct-2-enoyl-ACPNAD+ oxidoreductase (A-specific), EC 1.3.1.9
   6-methyl-trans-oct-2-enoyl-ACP + H+ + NADH → 6-methyl-octanoyl-ACP + NAD+  (cytosol)

71. 6-methyl-octanoyl-ACPmalonyl-[acyl-carrier-protein] C-acyltransferase (decarboxylating), EC 2.3.1.41
   6-methyl-octanoyl-ACP + H+ + Malonyl-[acyl-carrier protein] → 8-methyl-3-oxo-decanoyl-ACP + acyl carrier protein + CO2  (cytosol)
   Genes: (g.210585.CDS.483 or g.210585.CDS.4285 or g.210585.CDS.615 or g.210585.CDS.1418) and (g.210585.CDS.3524 or g.210585.CDS.3677 or g.210585.CDS.3054)

72. 8-methyl-3-oxo-decanoyl-ACPNADP+ oxidoreductase, EC 1.1.1.100
   8-methyl-3-oxo-decanoyl-ACP + H+ + NADPH ⇌ 8-methyl-3-hydroxy-decanoyl-ACP + NADP+  (cytosol)
   Genes: g.210585.CDS.3350 or g.210585.CDS.306 or g.210585.CDS.3655 or g.210585.CDS.1110 or g.210585.CDS.4011 or g.210585.CDS.3167 or g.210585.CDS.446

73. 8-methyl-3-hydroxy-decanoyl-ACP hydro-lyase, EC 4.2.1.59
   8-methyl-3-hydroxy-decanoyl-ACP → 8-methyl-trans-dec-2-enoyl-ACP + H2O  (cytosol)
   Genes: g.210585.CDS.3510 or g.210585.CDS.3564

74. 8-methyl-trans-dec-2-enoyl-ACPNAD+ oxidoreductase (A-specific), EC 1.3.1.9
   8-methyl-trans-dec-2-enoyl-ACP + H+ + NADH → 8-methyl-decanoyl-ACP + NAD+  (cytosol)

75. 8-methyl-decanoyl-ACPmalonyl-[acyl-carrier-protein] C-acyltransferase (decarboxylating), EC 2.3.1.41
   8-methyl-decanoyl-ACP + H+ + Malonyl-[acyl-carrier protein] → 10-methyl-3-oxo-dodecanoyl-ACP + acyl carrier protein + CO2  (cytosol)
   Genes: (g.210585.CDS.1418 or g.210585.CDS.615 or g.210585.CDS.483 or g.210585.CDS.4285) and (g.210585.CDS.3054 or g.210585.CDS.3524 or g.210585.CDS.3677)

76. 10-methyl-3-oxo-dodecanoyl-ACPNADP+ oxidoreductase, EC 1.1.1.100
   10-methyl-3-oxo-dodecanoyl-ACP + H+ + NADPH ⇌ 10-methyl-3-hydroxy-dodecanoyl-ACP + NADP+  (cytosol)
   Genes: g.210585.CDS.3167 or g.210585.CDS.4011 or g.210585.CDS.446 or g.210585.CDS.3350 or g.210585.CDS.306 or g.210585.CDS.1110 or g.210585.CDS.3655

77. 10-methyl-3-hydroxy-dodecanoyl-ACP hydro-lyase, EC 4.2.1.59
   10-methyl-3-hydroxy-dodecanoyl-ACP → 10-methyl-trans-dodec-2-enoyl-ACP + H2O  (cytosol)
   Genes: g.210585.CDS.3564 or g.210585.CDS.3510

78. 10mtddec2eACP[c][e]:nad[c]P+ oxidoreductase (A-specific), EC 1.3.1.10
   10-methyl-trans-dodec-2-enoyl-ACP + H+ + NADPH → 10-methyl-dodecanoyl-ACP + NADP+  (cytosol)

79. 4-methyl-pentanoyl-ACPmalonyl-[acyl-carrier-protein] C-acyltransferase (decarboxylating), EC 2.3.1.41
   4-methyl-pentanoyl-ACP + H+ + Malonyl-[acyl-carrier protein] → 6-methyl-3-oxo-heptanoyl-ACP + acyl carrier protein + CO2  (cytosol)
   Genes: (g.210585.CDS.3677 or g.210585.CDS.3524 or g.210585.CDS.3054) and (g.210585.CDS.4285 or g.210585.CDS.483 or g.210585.CDS.1418 or g.210585.CDS.615)

80. 6-methyl-3-oxo-heptanoyl-ACPNADP+ oxidoreductase, EC 1.1.1.100
   6-methyl-3-oxo-heptanoyl-ACP + H+ + NADPH ⇌ 6-methyl-3-hydroxy-heptanoyl-ACP + NADP+  (cytosol)
   Genes: g.210585.CDS.446 or g.210585.CDS.4011 or g.210585.CDS.3167 or g.210585.CDS.3655 or g.210585.CDS.1110 or g.210585.CDS.3350 or g.210585.CDS.306

81. 6-methyl-3-hydroxy-heptanoyl-ACP hydro-lyase, EC 4.2.1.59
   6-methyl-3-hydroxy-heptanoyl-ACP → 6-methyl-trans-hept-2-enoyl-ACP + H2O  (cytosol)
   Genes: g.210585.CDS.3564 or g.210585.CDS.3510

82. 3-oxoacyl-[acyl-carrier-protein] synthase (n-C6:0), EC 2.3.1.41
   Butyryl-ACP (n-C4:0ACP) + H+ + Malonyl-[acyl-carrier protein] → 3-Oxohexanoyl-[acyl-carrier protein] + acyl carrier protein + CO2  (cytosol)
   Genes: ((g.210585.CDS.3677 or g.210585.CDS.3524 or g.210585.CDS.3054) and (g.210585.CDS.4285 or g.210585.CDS.483 or g.210585.CDS.615 or g.210585.CDS.1418)) or g.210585.CDS.3869

83. 3-oxoacyl-[acyl-carrier-protein] reductase (n-C6:0), EC 1.1.1.100
   3-Oxohexanoyl-[acyl-carrier protein] + H+ + NADPH ⇌ (R)-3-Hydroxyhexanoyl-[acyl-carrier protein] + NADP+  (cytosol)
   Genes: g.210585.CDS.1110 or g.210585.CDS.3655 or g.210585.CDS.306 or g.210585.CDS.3350 or g.210585.CDS.446 or g.210585.CDS.3167 or g.210585.CDS.4011

84. 3-hydroxyacyl-[acyl-carrier-protein] dehydratase (n-C6:0), EC 4.2.1.59
   (R)-3-Hydroxyhexanoyl-[acyl-carrier protein] → H2O + trans-Hex-2-enoyl-[acyl-carrier protein]  (cytosol)
   Genes: g.210585.CDS.3564 or g.210585.CDS.3510

85. 6-methyl-heptanoyl-ACPmalonyl-[acyl-carrier-protein] C-acyltransferase (decarboxylating), EC 2.3.1.41
   6-methyl-heptanoyl-ACP + H+ + Malonyl-[acyl-carrier protein] → 8-methyl-3-oxo-nonanoyl-ACP + acyl carrier protein + CO2  (cytosol)
   Genes: (g.210585.CDS.3054 or g.210585.CDS.3524 or g.210585.CDS.3677) and (g.210585.CDS.615 or g.210585.CDS.1418 or g.210585.CDS.4285 or g.210585.CDS.483)

86. 8-methyl-3-oxo-nonanoyl-ACPNADP+ oxidoreductase, EC 1.1.1.100
   8-methyl-3-oxo-nonanoyl-ACP + H+ + NADPH ⇌ 8-methyl-3-hydroxy-nonanoyl-ACP + NADP+  (cytosol)
   Genes: g.210585.CDS.1110 or g.210585.CDS.3655 or g.210585.CDS.306 or g.210585.CDS.3350 or g.210585.CDS.446 or g.210585.CDS.3167 or g.210585.CDS.4011

87. 8-methyl-3-hydroxy-nonanoyl-ACP hydro-lyase, EC 4.2.1.59
   8-methyl-3-hydroxy-nonanoyl-ACP → 8-methyl-trans-non-2-enoyl-ACP + H2O  (cytosol)
   Genes: g.210585.CDS.3564 or g.210585.CDS.3510

88. 3-oxoacyl-[acyl-carrier-protein] synthase (n-C8:0), EC 2.3.1.41
   H+ + Hexanoyl-ACP (n-C6:0ACP) + Malonyl-[acyl-carrier protein] → 3-Oxooctanoyl-[acyl-carrier protein] + acyl carrier protein + CO2  (cytosol)
   Genes: ((g.210585.CDS.4285 or g.210585.CDS.483 or g.210585.CDS.1418 or g.210585.CDS.615) and (g.210585.CDS.3524 or g.210585.CDS.3677 or g.210585.CDS.3054)) or g.210585.CDS.3869

89. 3-oxoacyl-[acyl-carrier-protein] reductase (n-C8:0), EC 1.1.1.100
   3-Oxooctanoyl-[acyl-carrier protein] + H+ + NADPH ⇌ (R)-3-Hydroxyoctanoyl-[acyl-carrier protein] + NADP+  (cytosol)
   Genes: g.210585.CDS.4011 or g.210585.CDS.3167 or g.210585.CDS.446 or g.210585.CDS.306 or g.210585.CDS.3350 or g.210585.CDS.3655 or g.210585.CDS.1110

90. 3-hydroxyacyl-[acyl-carrier-protein] dehydratase (n-C8:0), EC 4.2.1.59
   (R)-3-Hydroxyoctanoyl-[acyl-carrier protein] → H2O + trans-Oct-2-enoyl-[acyl-carrier protein]  (cytosol)
   Genes: g.210585.CDS.3564 or g.210585.CDS.3510

91. 8-methyl-nonanoyl-ACPmalonyl-[acyl-carrier-protein] C-acyltransferase (decarboxylating), EC 2.3.1.41
   8-methyl-nonanoyl-ACP + H+ + Malonyl-[acyl-carrier protein] → 10-methyl-3-oxo-undecanoyl-ACP + acyl carrier protein + CO2  (cytosol)
   Genes: (g.210585.CDS.615 or g.210585.CDS.1418 or g.210585.CDS.483 or g.210585.CDS.4285) and (g.210585.CDS.3524 or g.210585.CDS.3677 or g.210585.CDS.3054)

92. 10-methyl-3-oxo-undecanoyl-ACPNADP+ oxidoreductase, EC 1.1.1.100
   10-methyl-3-oxo-undecanoyl-ACP + H+ + NADPH ⇌ 10-methyl-3-hydroxy-undecanoyl-ACP + NADP+  (cytosol)
   Genes: g.210585.CDS.446 or g.210585.CDS.3167 or g.210585.CDS.4011 or g.210585.CDS.1110 or g.210585.CDS.3655 or g.210585.CDS.3350 or g.210585.CDS.306

93. 10-methyl-3-hydroxy-undecanoyl-ACP hydro-lyase, EC 4.2.1.59
   10-methyl-3-hydroxy-undecanoyl-ACP → 10-methyl-trans-undec-2-enoyl-ACP + H2O  (cytosol)
   Genes: g.210585.CDS.3564 or g.210585.CDS.3510

94. beta-ketoacyl-ACP synthase, EC 2.3.1.41
   Acetyl-ACP + H+ + Malonyl-[acyl-carrier protein] → acyl carrier protein + Acetoacetyl-ACP + CO2  (cytosol)
   Genes: ((g.210585.CDS.3054 or g.210585.CDS.3677 or g.210585.CDS.3524) and (g.210585.CDS.4285 or g.210585.CDS.483 or g.210585.CDS.615 or g.210585.CDS.1418)) or g.210585.CDS.3869

95. 3-oxoacyl-[acyl-carrier-protein] reductase (n-C4:0), EC 1.1.1.100
   Acetoacetyl-ACP + H+ + NADPH ⇌ (3R)-3-Hydroxyacyl-[acyl-carrier protein] + NADP+  (cytosol)
   Genes: g.210585.CDS.3350 or g.210585.CDS.306 or g.210585.CDS.3655 or g.210585.CDS.1110 or g.210585.CDS.4011 or g.210585.CDS.3167 or g.210585.CDS.446

96. 3-hydroxyacyl-[acyl-carrier-protein] dehydratase (n-C4:0), EC 4.2.1.59
   (3R)-3-Hydroxyacyl-[acyl-carrier protein] → But-2-enoyl-[acyl-carrier protein] + H2O  (cytosol)
   Genes: g.210585.CDS.3510 or g.210585.CDS.3564

97. 3-hydroxyacyl-CoA dehydratase (3-hydroxyisobutyryl-CoA), EC 4.2.1.17
   2-Methylprop-2-enoyl-CoA + H2O → (S)-3-Hydroxyisobutyryl-CoA  (cytosol)
   Genes: g.210585.CDS.3089 or g.210585.CDS.1881 or g.210585.CDS.349

98. 2-Methylprop-2-enoyl-CoA (2-Methylbut-2-enoyl-CoA), EC 4.2.1.17
   2-methylcrotonoyl-CoA(4-) + H2O ⇌ (2S,3S)-3-hydroxy-2-methylbutanoyl-CoA(4-)  (cytosol)
   Genes: (g.210585.CDS.1881 or g.210585.CDS.3089 or g.210585.CDS.349) or (g.210585.CDS.178 or g.210585.CDS.2510)

99. 3-hydroxyacyl-CoA dehydrogenase (2-Methylacetoacetyl-CoA), EC 1.1.1.35
   (2S,3S)-3-hydroxy-2-methylbutanoyl-CoA(4-) + NAD+ ⇌ 2-methylacetoacetyl-CoA(4-) + H+ + NADH  (cytosol)
   Genes: ((g.210585.CDS.178 or g.210585.CDS.3004 or g.210585.CDS.2510) and (g.210585.CDS.2510 or g.210585.CDS.178)) or (g.210585.CDS.178 or g.210585.CDS.3004 or g.210585.CDS.2510)

100. fatty-acid--CoA ligase (tetradecanoate)
   ATP + CoA + tetradecanoate (n-C14:0) ⇌ AMP + Diphosphate + Tetradecanoyl-CoA (n-C14:0CoA)  (cytosol)
   Genes: g.210585.CDS.1436 or g.210585.CDS.585

101. C160 Fatty Acid Activation, EC 6.2.1.3
   ATP + CoA + Hexadecanoate (n-C16:0) → AMP + Palmitoyl-CoA (n-C16:0CoA) + Diphosphate  (cytosol)
   Genes: g.210585.CDS.1436 or g.210585.CDS.585

102. Fatty-Acid- Coenzyme A Ligase (Hexadecenoate)
   ATP + CoA + Hexadecenoate (n-C16:1) ⇌ AMP + Hexadecenoyl-CoA (n-C16:1CoA) + Diphosphate  (cytosol)
   Genes: g.210585.CDS.585 or g.210585.CDS.1436

103. C180 Fatty Acid Activation, EC 6.2.1.3
   ATP + CoA + octadecanoate (n-C18:0) → AMP + Diphosphate + Stearoyl-CoA (n-C18:0CoA)  (cytosol)
   Genes: g.210585.CDS.1436 or g.210585.CDS.585

104. C181 Fatty Acid Activation, EC 6.2.1.3
   ATP + CoA + octadecenoate (n-C18:1) → AMP + Octadecenoyl-CoA (n-C18:1CoA) + Diphosphate  (cytosol)
   Genes: g.210585.CDS.1436 or g.210585.CDS.585

105. fatty-acid--CoA ligase (ANTEISO15), EC 6.2.1.3
   ATP + CoA + Fatty acid (Anteiso-C15:0) ⇌ fa4coa,Anteiso-C15:0 CoA Anteisopentadecanoyl-CoA + AMP + Diphosphate  (cytosol)
   Genes: g.210585.CDS.585 or g.210585.CDS.1436

106. fatty-acid--CoA ligase (ANTEISO17), EC 6.2.1.3
   ATP + CoA + Fatty acid (Anteiso-C17:0) ⇌ fa12coa,Anteiso-C17:0 CoA Anteisoheptadecanoyl-CoA + AMP + Diphosphate  (cytosol)
   Genes: g.210585.CDS.1436 or g.210585.CDS.585

107. fatty-acid--CoA ligase (ISO14), EC 6.2.1.3
   ATP + CoA + Fatty acid (Iso-C14:0) ⇌ AMP + fa1coa,Iso-C14:0 CoA Isotetradecanoyl-CoA + Diphosphate  (cytosol)
   Genes: g.210585.CDS.1436 or g.210585.CDS.585

108. fatty-acid--CoA ligase (ISO15), EC 6.2.1.3
   ATP + CoA + Fatty acid (Iso-C15:0) ⇌ AMP + fa3coa,Iso-C15:0 CoA Isopentadecanoyl-CoA + Diphosphate  (cytosol)
   Genes: g.210585.CDS.585 or g.210585.CDS.1436

109. fatty-acid--CoA ligase (ISO16), EC 6.2.1.3
   ATP + CoA + Fatty acid (iso-C16:0) ⇌ AMP + fa6coa,Iso-C16:0 CoA Isohexadecanoyl-CoA + Diphosphate  (cytosol)
   Genes: g.210585.CDS.585 or g.210585.CDS.1436

110. fatty-acid--CoA ligase (ISO17), EC 6.2.1.3
   ATP + CoA + Fatty acid (Iso-C17:0) ⇌ AMP + fa11coa, Iso-C17:0 CoA Isoheptadecanoyl-CoA + Diphosphate  (cytosol)
   Genes: g.210585.CDS.585 or g.210585.CDS.1436

111. 3-hydroxyacyl-CoA dehydrogenase (acetoacetyl-CoA), EC 1.1.1.35
   Acetoacetyl-CoA + H+ + NADH ⇌ (S)-3-hydroxybutanoyl-CoA(4-) + NAD+  (cytosol)
   Genes: ((g.210585.CDS.2510 or g.210585.CDS.3004 or g.210585.CDS.178) and (g.210585.CDS.2510 or g.210585.CDS.178)) or (g.210585.CDS.3004 or g.210585.CDS.178 or g.210585.CDS.2510)

112. 3-hydroxyacyl-CoA dehydratase (3-hydroxybutanoyl-CoA), EC 4.2.1.17
   (S)-3-hydroxybutanoyl-CoA(4-) ⇌ crotonoyl-CoA(4-) + H2O  (cytosol)
   Genes: g.210585.CDS.349 or g.210585.CDS.1881 or g.210585.CDS.3089

113. 3-hydroxyacyl-CoA dehydrogenase (3-oxohexanoyl-CoA), EC 1.1.1.35
   3-Oxohexanoyl-CoA + H+ + NADH ⇌ (S)-3-Hydroxyhexanoyl-CoA + NAD+  (cytosol)
   Genes: ((g.210585.CDS.2510 or g.210585.CDS.3004 or g.210585.CDS.178) and (g.210585.CDS.2510 or g.210585.CDS.178)) or (g.210585.CDS.178 or g.210585.CDS.3004 or g.210585.CDS.2510)

114. 3-hydroxyacyl-CoA dehydrogenase (3-oxooctanoyl-CoA), EC 1.1.1.35
   3-Oxooctanoyl-CoA + H+ + NADH ⇌ (S)-3-Hydroxyoctanoyl-CoA + NAD+  (cytosol)
   Genes: ((g.210585.CDS.178 or g.210585.CDS.2510) and (g.210585.CDS.2510 or g.210585.CDS.3004 or g.210585.CDS.178)) or (g.210585.CDS.3004 or g.210585.CDS.178 or g.210585.CDS.2510)

115. 3-hydroxyacyl-CoA dehydratase (3-hydroxyoctanoyl-CoA), EC 4.2.1.17
   (S)-3-Hydroxyoctanoyl-CoA ⇌ H2O + trans-Oct-2-enoyl-CoA  (cytosol)
   Genes: g.210585.CDS.1881 or g.210585.CDS.3089 or g.210585.CDS.349

116. acyl-CoA dehydrogenase (octanoyl-CoA), reversed, EC 1.3.8.7, 1.3.8.8
   H+ + NADH + trans-Oct-2-enoyl-CoA → NAD+ + Octanoyl-CoA (n-C8:0CoA)  (cytosol)
   Genes: g.210585.CDS.2860 or g.210585.CDS.447

117. 3-hydroxyacyl-CoA dehydrogenase (3-oxodecanoyl-CoA), EC 1.1.1.35
   3-Oxodecanoyl-CoA + H+ + NADH ⇌ (S)-3-Hydroxydecanoyl-CoA + NAD+  (cytosol)
   Genes: ((g.210585.CDS.2510 or g.210585.CDS.178) and (g.210585.CDS.178 or g.210585.CDS.3004 or g.210585.CDS.2510)) or (g.210585.CDS.2510 or g.210585.CDS.3004 or g.210585.CDS.178)

118. 3-hydroxyacyl-CoA dehydratase (3-hydroxydecanoyl-CoA), EC 4.2.1.17
   (S)-3-Hydroxydecanoyl-CoA ⇌ trans-Dec-2-enoyl-CoA + H2O  (cytosol)
   Genes: g.210585.CDS.349 or g.210585.CDS.1881 or g.210585.CDS.3089

119. acyl-CoA dehydrogenase (decanoyl-CoA), reversed, EC 1.3.8.7, 1.3.8.8
   trans-Dec-2-enoyl-CoA + H+ + NADH → Decanoyl-CoA (n-C10:0CoA) + NAD+  (cytosol)
   Genes: g.210585.CDS.2860 or g.210585.CDS.447

120. 3-hydroxyacyl-CoA dehydrogenase (3-oxododecanoyl-CoA), EC 1.1.1.35
   3-Oxododecanoyl-CoA + H+ + NADH ⇌ (S)-3-Hydroxydodecanoyl-CoA + NAD+  (cytosol)
   Genes: ((g.210585.CDS.2510 or g.210585.CDS.178 or g.210585.CDS.3004) and (g.210585.CDS.2510 or g.210585.CDS.178)) or (g.210585.CDS.178 or g.210585.CDS.3004 or g.210585.CDS.2510)

121. 3-hydroxyacyl-CoA dehydratase (3-hydroxydodecanoyl-CoA), EC 4.2.1.17
   (S)-3-Hydroxydodecanoyl-CoA ⇌ trans-Dodec-2-enoyl-CoA + H2O  (cytosol)
   Genes: g.210585.CDS.349 or g.210585.CDS.3089 or g.210585.CDS.1881

122. acyl-CoA dehydrogenase (dodecanoyl-CoA), reversed, EC 1.3.8.7, 1.3.8.8
   trans-Dodec-2-enoyl-CoA + H+ + NADH → Dodecanoyl-CoA (n-C12:0CoA) + NAD+  (cytosol)
   Genes: g.210585.CDS.447 or g.210585.CDS.2860

123. 3-hydroxyacyl-CoA dehydrogenase (3-oxotetradecanoyl-CoA), EC 1.1.1.35
   3-Oxotetradecanoyl-CoA + H+ + NADH ⇌ (S)-3-Hydroxytetradecanoyl-CoA + NAD+  (cytosol)
   Genes: ((g.210585.CDS.178 or g.210585.CDS.3004 or g.210585.CDS.2510) and (g.210585.CDS.178 or g.210585.CDS.2510)) or (g.210585.CDS.2510 or g.210585.CDS.3004 or g.210585.CDS.178)

124. 3-hydroxyacyl-CoA dehydratase (3-hydroxytetradecanoyl-CoA), EC 4.2.1.17
   (S)-3-Hydroxytetradecanoyl-CoA ⇌ H2O + trans-Tetradec-2-enoyl-CoA  (cytosol)
   Genes: g.210585.CDS.3089 or g.210585.CDS.1881 or g.210585.CDS.349

125. acyl-CoA dehydrogenase (tetradecanoyl-CoA), reversed, EC 1.3.8.7, 1.3.8.8
   H+ + NADH + trans-Tetradec-2-enoyl-CoA → NAD+ + Tetradecanoyl-CoA (n-C14:0CoA)  (cytosol)
   Genes: g.210585.CDS.2860 or g.210585.CDS.447

126. 3-hydroxyacyl-CoA dehydrogenase (3-oxohexadecanoyl-CoA), EC 1.1.1.35
   3-oxopalmitoyl-CoA(4-) + H+ + NADH ⇌ (S)-3-Hydroxyhexadecanoyl-CoA + NAD+  (cytosol)
   Genes: ((g.210585.CDS.2510 or g.210585.CDS.178) and (g.210585.CDS.2510 or g.210585.CDS.3004 or g.210585.CDS.178)) or (g.210585.CDS.2510 or g.210585.CDS.178 or g.210585.CDS.3004)

127. 3-hydroxyacyl-CoA dehydratase (3-hydroxyhexadecanoyl-CoA), EC 4.2.1.17
   (S)-3-Hydroxyhexadecanoyl-CoA ⇌ H2O + trans-Hexadec-2-enoyl-CoA  (cytosol)
   Genes: g.210585.CDS.3089 or g.210585.CDS.1881 or g.210585.CDS.349

128. acyl-CoA dehydrogenase (hexadecanoyl-CoA), irreversible, EC 1.3.8.7, 1.3.8.8
   H+ + trans-Hexadec-2-enoyl-CoA + NADH → NAD+ + Palmitoyl-CoA (n-C16:0CoA)  (cytosol)
   Genes: g.210585.CDS.447 or g.210585.CDS.2860

129. 3-hydroxyadipyl-CoA dehydrogenase (NADH), EC 1.1.1.35
   (3S)-3-Hydroxyadipyl-CoA + NAD+ → H+ + NADH + 3-Oxoadipyl-CoA  (cytosol)
   Genes: ((g.210585.CDS.2510 or g.210585.CDS.178) and (g.210585.CDS.178 or g.210585.CDS.3004 or g.210585.CDS.2510)) or (g.210585.CDS.3004 or g.210585.CDS.178 or g.210585.CDS.2510)

Genes: g.210585.CDS.3564, g.210585.CDS.3510, g.210585.CDS.3350, g.210585.CDS.306, g.210585.CDS.1110, g.210585.CDS.3655, g.210585.CDS.3167, g.210585.CDS.4011, g.210585.CDS.446, g.210585.CDS.483, g.210585.CDS.4285, g.210585.CDS.615, g.210585.CDS.1418, g.210585.CDS.3677, g.210585.CDS.3524, g.210585.CDS.3054, g.210585.CDS.3869, g.210585.CDS.2860, g.210585.CDS.447, g.210585.CDS.349, g.210585.CDS.1881, g.210585.CDS.3089, g.210585.CDS.178, g.210585.CDS.2510, g.210585.CDS.1436, g.210585.CDS.585, g.210585.CDS.3004

Subsystem: Fatty acid synthesis